# Pyrimidine metabolism - Bacteroides nordii
KEGG pathway bno00240
Organism: Bacteroides nordii (Prokaryotes > Bacteria > Bacteroidota > Bacteroides)
Genes are placed on KEGG's reference pathway by orthology. The organism may not use every step.
Class: Metabolism > Nucleotide metabolism

## De novo pyrimidine biosynthesis, glutamine (+ PRPP) => UMP (module M00051, complete in this genome)
1. L-Glutamine => Carbamoyl phosphate. 2 ATP + L-Glutamine + HCO3- + H2O <=> 2 ADP + Orthophosphate + L-Glutamate + Carbamoyl phosphate (R00575, EC 6.3.5.5). Catalysed by carbamoyl-phosphate synthase large subunit: carB (K8P02_05530), carB (K8P02_15000); carbamoyl-phosphate synthase small subunit: carA (K8P02_05525).
2. Carbamoyl phosphate => N-Carbamoyl-L-aspartate. Carbamoyl phosphate + L-Aspartate <=> Orthophosphate + N-Carbamoyl-L-aspartate (R01397, EC 2.1.3.2). Catalysed by aspartate carbamoyltransferase catalytic subunit: pyrB (K8P02_08190); aspartate carbamoyltransferase regulatory subunit: pyrI (K8P02_08195).
3. N-Carbamoyl-L-aspartate <=> (S)-Dihydroorotate. (S)-Dihydroorotate + H2O <=> N-Carbamoyl-L-aspartate (R01993, EC 3.5.2.3). Catalysed by dihydroorotase: K8P02_04535.
4. (S)-Dihydroorotate <=> Orotate. (S)-Dihydroorotate + Fumarate <=> Orotate + Succinate (R01867, EC 1.3.98.1). Catalysed by dihydroorotate dehydrogenase (fumarate): K8P02_06300. Alternatively: (S)-Dihydroorotate + NAD+ <=> Orotate + H+ + NADH (R01869, EC 1.3.1.14). Catalysed by dihydroorotate dehydrogenase electron transfer subunit: K8P02_07390; dihydroorotate dehydrogenase (NAD+) catalytic subunit: K8P02_07385.
5. Orotate + 5-Phospho-alpha-D-ribose 1-diphosphate <=> Orotidine 5'-phosphate. Orotidine 5'-phosphate + Diphosphate <=> Orotate + 5-Phospho-alpha-D-ribose 1-diphosphate (R01870, EC 2.4.2.10). Catalysed by orotate phosphoribosyltransferase: pyrE (K8P02_20735).
6. Orotidine 5'-phosphate => UMP. Orotidine 5'-phosphate <=> UMP + CO2 (R00965, EC 4.1.1.23). Catalysed by orotidine-5'-phosphate decarboxylase: pyrF (K8P02_01105).

## Pyrimidine ribonucleotide biosynthesis, UMP => UDP/UTP,CDP/CTP (module M00052, complete in this genome)
1. UMP <=> UDP. ATP + UMP <=> ADP + UDP (R00158, EC 2.7.4.22). Catalysed by uridylate kinase: pyrH (K8P02_00140).
2. UDP <=> UTP. ATP + UDP <=> ADP + UTP (R00156, EC 2.7.4.6). Catalysed by nucleoside-diphosphate kinase: ndk (K8P02_14030).
3. UTP => CTP. ATP + UTP + Ammonia <=> ADP + Orthophosphate + CTP (R00571, EC 6.3.4.2). Catalysed by CTP synthase: K8P02_06060. Alternatively: ATP + UTP + L-Glutamine + H2O <=> ADP + Orthophosphate + CTP + L-Glutamate (R00573, EC 6.3.4.2). Catalysed by CTP synthase: K8P02_06060.
4. CTP <=> CDP. ATP + CDP <=> ADP + CTP (R00570, EC 2.7.4.6). Catalysed by nucleoside-diphosphate kinase: ndk.

## Pyrimidine deoxyribonucleotide biosynthesis, UDP => dTTP (module M00938, partly present)
1. UDP => dUDP. dUDP + Thioredoxin disulfide + H2O <=> Thioredoxin + UDP (R02018, EC 1.17.4.1). Catalysed by ribonucleoside-diphosphate reductase alpha chain: K8P02_13665.
2. dUDP <=> dUTP. ATP + dUDP <=> ADP + dUTP (R02331, EC 2.7.4.6). Catalysed by nucleoside-diphosphate kinase: ndk.
3. dUTP => dUMP. dUTP + H2O <=> dUMP + Diphosphate (R02100, EC 3.6.1.23). Catalysed by dUTP diphosphatase: dut (K8P02_19900).
4. dUMP => dTMP. dUMP + 5,10-Methylenetetrahydrofolate <=> Dihydrofolate + dTMP (R02101, EC 2.1.1.45). Catalysed by thymidylate synthase: K8P02_01480.
5. dTMP => dTDP. Reaction R02094. No gene is listed for this step.
6. dTDP <=> dTTP. ATP + dTDP <=> ADP + dTTP (R02093, EC 2.7.4.6). Catalysed by nucleoside-diphosphate kinase: ndk.

## Deoxyribonucleotide biosynthesis, ADP/GDP/CDP/UDP => dATP/dGTP/dCTP/dUTP (module M00053, partly present)
1. ADP => dADP. dADP + Thioredoxin disulfide + H2O <=> Thioredoxin + ADP (R02017, EC 1.17.4.1). Catalysed by ribonucleoside-diphosphate reductase alpha chain: K8P02_13665.
2. dADP => dATP. ATP + dADP <=> ADP + dATP (R01137, EC 2.7.4.6). Catalysed by nucleoside-diphosphate kinase: ndk.
3. New starting compound: GDP => dGDP. dGDP + Thioredoxin disulfide + H2O <=> GDP + Thioredoxin (R02019, EC 1.17.4.1). Catalysed by ribonucleoside-diphosphate reductase alpha chain: K8P02_13665.
4. dGDP => dGTP. ATP + dGDP <=> ADP + dGTP (R01857, EC 2.7.4.6). Catalysed by nucleoside-diphosphate kinase: ndk.
5. New starting compound: CDP => dCDP. dCDP + Thioredoxin disulfide + H2O <=> Thioredoxin + CDP (R02024, EC 1.17.4.1). Catalysed by ribonucleoside-diphosphate reductase alpha chain: K8P02_13665.
6. dCDP <=> dCTP. ATP + dCDP <=> ADP + dCTP (R02326, EC 2.7.4.6). Catalysed by nucleoside-diphosphate kinase: ndk.
7. New starting compound: UDP => dUDP. Reaction R02018 (K8P02_13665), as in step 1 of module M00938.
8. dUDP <=> dUTP. Reaction R02331 (ndk), as in step 2 of module M00938.

## Further reactions
* 3-Oxopropanoate => 3-Hydroxypropanoate. 3-Hydroxypropanoate + NADP+ <=> 3-Oxopropanoate + NADPH + H+ (R09289, EC 1.1.1.-). Catalysed by 3-hydroxy acid dehydrogenase / malonic semialdehyde reductase: K8P02_04815.
* Uracil => UMP. UMP + Diphosphate <=> Uracil + 5-Phospho-alpha-D-ribose 1-diphosphate (R00966, EC 2.4.2.9). Catalysed by uracil phosphoribosyltransferase: upp (K8P02_16985).
* UMP => Uridine. UMP + H2O <=> Uridine + Orthophosphate (R00963, EC 3.1.3.5). Catalysed by 5'-nucleotidase: K8P02_21310; 5'/3'-nucleotidase: surE (K8P02_00455).
* Uridine => UMP. ATP + Uridine <=> ADP + UMP (R00964, EC 2.7.1.48). Catalysed by uridine kinase: udk (K8P02_04205), K8P02_16770.
* Uridine => UMP. UTP + Uridine <=> UDP + UMP (R00967). Catalysed by uridine kinase: udk, K8P02_16770.
* Uridine => UMP. GTP + Uridine <=> GDP + UMP (R00968, EC 2.7.1.48). Catalysed by uridine kinase: udk, K8P02_16770.
* Uridine => UMP. ITP + Uridine <=> IDP + UMP (R00970). Catalysed by uridine kinase: udk, K8P02_16770.
* Uridine <=> Uracil. Uridine + Orthophosphate <=> Uracil + alpha-D-Ribose 1-phosphate (R01876, EC 2.4.2.3). Catalysed by uridine phosphorylase: K8P02_03070.
* Uridine => UMP. dGTP + Uridine <=> dGDP + UMP (R01880). Catalysed by uridine kinase: udk, K8P02_16770.
* Uridine => UMP. dTTP + Uridine <=> dTDP + UMP (R02097). Catalysed by uridine kinase: udk, K8P02_16770.
* Uridine => UMP. dCTP + Uridine <=> dCDP + UMP (R02327). Catalysed by uridine kinase: udk, K8P02_16770.
* Uridine => UMP. dUTP + Uridine <=> dUDP + UMP (R02332). Catalysed by uridine kinase: udk, K8P02_16770.
* dUMP => Deoxyuridine. dUMP + H2O <=> Deoxyuridine + Orthophosphate (R02102, EC 3.1.3.5). Catalysed by 5'-nucleotidase: K8P02_21310; 5'/3'-nucleotidase: surE.
* Deoxyuridine => dUMP. ATP + Deoxyuridine <=> ADP + dUMP (R02099, EC 2.7.1.21). Catalysed by thymidine kinase: K8P02_21640.
* Deoxyuridine <=> Uracil. Deoxyuridine + Orthophosphate <=> Uracil + 2-Deoxy-D-ribose 1-phosphate (R02484, EC 2.4.2.3). Catalysed by uridine phosphorylase: K8P02_03070.
* dTMP => Thymidine. dTMP + H2O <=> Thymidine + Orthophosphate (R01569, EC 3.1.3.5). Catalysed by 5'-nucleotidase: K8P02_21310; 5'/3'-nucleotidase: surE.
* Thymidine => dTMP. ATP + Thymidine <=> ADP + dTMP (R01567, EC 2.7.1.21). Catalysed by thymidine kinase: K8P02_21640.
* dTTP => dTMP. dTTP + H2O <=> dTMP + Diphosphate (R11323, EC 3.6.1.-). Catalysed by nucleoside triphosphate pyrophosphatase: K8P02_12250.
* UTP => UMP. UTP + H2O <=> UMP + Diphosphate (R00662, EC 3.6.1.-). Catalysed by nucleoside triphosphate pyrophosphatase: K8P02_12250.
* UTP => dUTP. UTP + Formate <=> dUTP + CO2 + H2O (R11635, EC 1.1.98.6). Catalysed by ribonucleoside-triphosphate reductase (formate): K8P02_13295.
* CTP => CMP. CTP + H2O <=> CMP + Diphosphate (R00515, EC 3.6.1.-). Catalysed by nucleoside triphosphate pyrophosphatase: K8P02_12250.
* Cytidine => CMP. ATP + Cytidine <=> ADP + CMP (R00513, EC 2.7.1.48). Catalysed by uridine kinase: udk, K8P02_16770.
* CMP => Cytidine. CMP + H2O <=> Cytidine + Orthophosphate (R00511, EC 3.1.3.5). Catalysed by 5'-nucleotidase: K8P02_21310; 5'/3'-nucleotidase: surE.
* Cytidine => CMP. UTP + Cytidine <=> UDP + CMP (R00516). Catalysed by uridine kinase: udk, K8P02_16770.
* CMP <=> CDP. ATP + CMP <=> ADP + CDP (R00512, EC 2.7.4.25). Catalysed by CMP/dCMP kinase: cmk (K8P02_01405).
* dCMP => dUMP. dCMP + H2O <=> dUMP + Ammonia (R01663, EC 3.5.4.12). Catalysed by dCMP deaminase: K8P02_01565.
* dCMP => Deoxycytidine. dCMP + H2O <=> Deoxycytidine + Orthophosphate (R01664, EC 3.1.3.5). Catalysed by 5'-nucleotidase: K8P02_21310; 5'/3'-nucleotidase: surE.
* dCMP <=> dCDP. ATP + dCMP <=> ADP + dCDP (R01665, EC 2.7.4.25). Catalysed by CMP/dCMP kinase: cmk.
* 2'-Deoxy-5-hydroxymethylcytidine-5'-diphosphate => 2'-Deoxy-5-hydroxymethylcytidine-5'-triphosphate. 2'-Deoxy-5-hydroxymethylcytidine-5'-diphosphate + ATP <=> 2'-Deoxy-5-hydroxymethylcytidine-5'-triphosphate + ADP (R00139, EC 2.7.4.6). Catalysed by nucleoside-diphosphate kinase: ndk.
* Deoxycytidine => Deoxyuridine. Deoxycytidine + H2O <=> Deoxyuridine + Ammonia (R02485, EC 3.5.4.5). Catalysed by cytidine deaminase: cdd (K8P02_11290).
* Cytidine => CMP. GTP + Cytidine <=> GDP + CMP (R00517, EC 2.7.1.48). Catalysed by uridine kinase: udk, K8P02_16770.
* Cytidine => CMP. dATP + Cytidine <=> dADP + CMP (R01548). Catalysed by uridine kinase: udk, K8P02_16770.
* Cytidine => Uridine. Cytidine + H2O <=> Uridine + Ammonia (R01878, EC 3.5.4.5). Catalysed by cytidine deaminase: cdd.
* Cytidine => CMP. dGTP + Cytidine <=> dGDP + CMP (R02091). Catalysed by uridine kinase: udk, K8P02_16770.
* Cytidine => CMP. dCTP + Cytidine <=> dCDP + CMP (R02371). Catalysed by uridine kinase: udk, K8P02_16770.
* Cytidine => CMP. dUTP + Cytidine <=> dUDP + CMP (R02372). Catalysed by uridine kinase: udk, K8P02_16770.
* CTP => dCTP. CTP + Formate <=> dCTP + CO2 + H2O (R11636, EC 1.1.98.6). Catalysed by ribonucleoside-triphosphate reductase (formate): K8P02_13295.
* 2',3'-Cyclic UMP => 3'-UMP. 2',3'-Cyclic UMP + H2O <=> 3'-UMP (R03538, EC 3.1.4.16). Catalysed by 2',3'-cyclic-nucleotide 2'-phosphodiesterase / 3'-nucleotidase: K8P02_09755.
* 3'-UMP => Uridine. 3'-UMP + H2O <=> Uridine + Orthophosphate (R01877, EC 3.1.3.6). Catalysed by 2',3'-cyclic-nucleotide 2'-phosphodiesterase / 3'-nucleotidase: K8P02_09755; 5'/3'-nucleotidase: surE.
* 2',3'-Cyclic CMP => 3'-CMP. 2',3'-Cyclic CMP + H2O <=> 3'-CMP (R03929, EC 3.1.4.16). Catalysed by 2',3'-cyclic-nucleotide 2'-phosphodiesterase / 3'-nucleotidase: K8P02_09755.
* 3'-CMP => Cytidine. 3'-CMP + H2O <=> Cytidine + Orthophosphate (R02370, EC 3.1.3.6). Catalysed by 2',3'-cyclic-nucleotide 2'-phosphodiesterase / 3'-nucleotidase: K8P02_09755; 5'/3'-nucleotidase: surE.

## Compounds on the reference map, across all species
UDP; DNA; RNA; CMP; CTP; L-Glutamine; UTP; Urea; beta-Alanine; UMP; Uracil; CDP; 5-Phospho-alpha-D-ribose 1-diphosphate; Carbamoyl phosphate; Thymine; Thymidine; 3-Oxopropanoate; dCMP; Orotate; Uridine; (S)-Dihydroorotate; dTDP; dTMP; dUMP; Cytosine; Malonate; 5,6-Dihydrouracil; N-Carbamoyl-L-aspartate; dCTP; dTTP; dUTP; Cytidine; Deoxyuridine; 2-Deoxy-D-ribose 1-phosphate; dCDP; Barbiturate; Deoxycytidine; 3',5'-Cyclic CMP; 3-Hydroxypropanoate; Orotidine 5'-phosphate; Pseudouridine 5'-phosphate; (R)-3-Amino-2-methylpropanoate; dUDP; 3'-UMP; Carbamate; Pseudouridine; Methylmalonate; 2',3'-Cyclic CMP; 2',3'-Cyclic UMP; 5-Methylcytosine; 3-Ureidopropionate; 5-Hydroxymethyldeoxycytidylate; 5-Methylbarbiturate; 3'-CMP; P1,P4-Bis(5'-uridyl) tetraphosphate; 2'-Deoxy-5-hydroxymethylcytidine-5'-diphosphate; 2'-Deoxy-5-hydroxymethylcytidine-5'-triphosphate; 3-Oxo-3-ureidopropanoate; (Z)-3-Ureidoacrylate peracid; (Z)-3-Peroxyaminoacrylate; Aminoacrylate; Ureidoacrylate; 3-Oxo-3-ureidoisobutyrate; (R)-5,6-Dihydrothymine; (R)-3-Ureidoisobutyrate; 3',5'-Cyclic UMP

## Modules complete in this genome
* De novo pyrimidine biosynthesis, glutamine (+ PRPP) => UMP (M00051)
* Pyrimidine ribonucleotide biosynthesis, UMP => UDP/UTP,CDP/CTP (M00052)

## Related pathways
* Pentose phosphate pathway; Arginine biosynthesis; Alanine, aspartate and glutamate metabolism; Valine, leucine and isoleucine degradation; beta-Alanine metabolism
